Organism: Caldilinea aerophila DSM 14535 = NBRC 104270. Proteins placed by automatic annotation (unreviewed entries).

Sub-pathway: (S)-malate from isocitrate
Step 2 of 2: malate synthase (EC 2.3.3.9). Genes: aceB (CLDAP_10020, I0I1A4)
  glyoxylate + acetyl-CoA + H2O = (S)-malate + CoA + H(+) [RHEA:18181]

Pathway: glyoxylate cycle (carbohydrate metabolism) in Caldilinea aerophila DSM 14535 = NBRC 104270.
